One subsystem of EMBL GEMs Bacillus manliponensis JCM 15802, a genome-scale metabolic model of Bacillus manliponensis JCM 15802: 3 reactions and 9 genes.
The model file names no subsystems; reactions are grouped by the subsystem or pathway that their identifiers have in BiGG, VMH, KEGG or MetaCyc, so a group may be only a fragment of its pathway.

reaction | equation | compartment | EC | gene rule | PMID
Acyl-CoA dehydrogenase (butanoyl-CoA) | Crotonoyl-CoA + H+ + NADH -> Butanoyl-CoA + NAD+ | cytosol | 1.3.99.2 | WP_034634801.1 or WP_034635437.1 or WP_034635438.1 or WP_034641476.1 or WP_034642179.1 | -
Acyl-CoA dehydrogenase (hexanoyl-CoA) | H+ + Trans-Hex-2-enoyl-CoA + NADH -> Hexanoyl-CoA (n-C6:0CoA) + NAD+ | cytosol | 1.3.1.44 | WP_034635437.1 or WP_034635438.1 | -
Fatty acid  CoA ligase  tetradecanoate | ATP + CoA + Tetradecanoate (n-C14:0) -> AMP + Diphosphate + Tetradecanoyl-CoA (n-C14:0CoA) | cytosol | - | WP_034637397.1 or WP_034639867.1 or WP_034640129.1 or WP_034640880.1 | -

Subsystem: Fatty Acid Degradation